Pathway: Sphingolipid metabolism - Niabella ginsenosidivorans
KEGG pathway nia00600
Organism: Niabella ginsenosidivorans (Prokaryotes > Bacteria > Bacteroidota > Niabella)
Projected from a reference pathway through KEGG orthologs, so not all of it need apply to this organism.
Class: Metabolism > Lipid metabolism

[Reactions]
- Digalactosylceramide => Galactosylceramide. Digalactosylceramide + H2O <=> Galactosylceramide + D-Galactose (R04019, EC 3.2.1.22). Catalysed by alpha-galactosidase: A8C56_11815, A8C56_22030, A8C56_20520.
- Sulfatide => Galactosylceramide. Sulfatide + H2O <=> Galactosylceramide + Sulfate (R04856, EC 3.1.6.8). Catalysed by arylsulfatase A: A8C56_10755.
- Glucosylceramide => N-Acylsphingosine. Glucosylceramide + H2O <=> D-Glucose + N-Acylsphingosine (R01498, EC 3.2.1.45). Catalysed by glucosylceramidase: A8C56_22715, A8C56_22735, A8C56_09595.
- Lactosylceramide => Glucosylceramide. Lactosylceramide + H2O <=> Glucosylceramide + D-Galactose (R03355, EC 3.2.1.23). Catalysed by beta-galactosidase: A8C56_04000, A8C56_04070, A8C56_06095, A8C56_10655, A8C56_15010, A8C56_12595, A8C56_15780, A8C56_11315, A8C56_11915, A8C56_09655, A8C56_03985.
- Lactosylceramide sulfate => Lactosylceramide. Lactosylceramide sulfate + H2O <=> Lactosylceramide + Sulfate (R12961, EC 3.1.6.8). Catalysed by arylsulfatase A: A8C56_10755.
- Gangliotriaosylceramide-II3 sulfate => Lactosylceramide sulfate. Gangliotriaosylceramide-II3 sulfate + H2O <=> Lactosylceramide sulfate + N-Acetyl-D-galactosamine (R12963, EC 3.2.1.52). Catalysed by hexosaminidase: A8C56_10390, A8C56_07240, A8C56_07525, A8C56_23610.
- GM4 => Galactosylceramide. Galactosylceramide + N-Acetylneuraminate <=> GM4 + H2O (R04018, EC 3.2.1.18). Catalysed by sialidase-1: A8C56_15700, A8C56_20450.
- Globoside => alpha-D-Galactosyl-(1->4)-beta-D-galactosyl-(1->4)-beta-D-glucosyl-(1<->1)-ceramide. alpha-D-Galactosyl-(1->4)-beta-D-galactosyl-(1->4)-beta-D-glucosyl-(1<->1)-ceramide + N-Acetyl-D-galactosamine <=> Globoside + H2O (R04184, EC 3.2.1.52). Catalysed by hexosaminidase: A8C56_10390, A8C56_07240, A8C56_07525, A8C56_23610.
- alpha-D-Galactosyl-(1->4)-beta-D-galactosyl-(1->4)-beta-D-glucosyl-(1<->1)-ceramide => Lactosylceramide. alpha-D-Galactosyl-(1->4)-beta-D-galactosyl-(1->4)-beta-D-glucosyl-(1<->1)-ceramide + H2O <=> D-Galactose + Lactosylceramide (R03618, EC 3.2.1.22). Catalysed by alpha-galactosidase: A8C56_11815, A8C56_22030, A8C56_20520.
- N-Acetyl-D-galactosaminyl-(N-acetylneuraminyl)-D-galactosyl-D-glucosylceramide => GM3. N-Acetyl-D-galactosaminyl-(N-acetylneuraminyl)-D-galactosyl-D-glucosylceramide + H2O <=> GM3 + N-Acetyl-D-galactosamine (R04586, EC 3.2.1.52). Catalysed by hexosaminidase: A8C56_10390, A8C56_07240, A8C56_07525, A8C56_23610.
- GM3 => Lactosylceramide. Lactosylceramide + N-Acetylneuraminate <=> GM3 + H2O (R03491, EC 3.2.1.18). Catalysed by sialidase-1: A8C56_15700, A8C56_20450.
- GA2 => Lactosylceramide. GA2 + H2O <=> Lactosylceramide + N-Acetyl-D-galactosamine (R03492, EC 3.2.1.52). Catalysed by hexosaminidase: A8C56_10390, A8C56_07240, A8C56_07525, A8C56_23610.
- D-Glucosylsphingosine => Sphingosine. D-Glucosylsphingosine + H2O <=> D-Glucose + Sphingosine (R13178, EC 3.2.1.45). Catalysed by glucosylceramidase: A8C56_22715, A8C56_22735, A8C56_09595.
